Organism: Gossypium anomalum. Proteins placed by automatic annotation (unreviewed entries).

Sub-pathway: iminoaspartate from L-aspartate (oxidase route)
Step 1 of 1: L-aspartate oxidase (EC 1.4.3.16). Genes: CXB51_017928 (A0A8J6CZY4)
  L-aspartate + O2 = iminosuccinate + H2O2 [RHEA:25876]

Sub-pathway: nicotinate D-ribonucleotide from nicotinate
Step 1 of 1: nicotinate phosphoribosyltransferase (EC 6.3.4.21). Genes: CXB51_028072 (A0A8J5Y613), CXB51_031450 (A0A8J6CJJ1)
  5-phospho-alpha-D-ribose 1-diphosphate + nicotinate + ATP + H2O = nicotinate beta-D-ribonucleotide + ADP + phosphate + diphosphate [RHEA:36163]

Sub-pathway: quinolinate from iminoaspartate
Step 1 of 1: quinolinate synthase (EC 2.5.1.72). Genes: CXB51_018581 (A0A8J5YZ62)
  iminosuccinate + dihydroxyacetone phosphate = quinolinate + phosphate + 2 H2O + H(+) [RHEA:25888]

Sub-pathway: nicotinate D-ribonucleotide from quinolinate
Step 1 of 1: nicotinate-nucleotide diphosphorylase (carboxylating) (EC 2.4.2.19). Genes: CXB51_001550 (A0A8J5ZJR5)
  nicotinate beta-D-ribonucleotide + CO2 + diphosphate = quinolinate + 5-phospho-alpha-D-ribose 1-diphosphate + 2 H(+) [RHEA:12733]

Sub-pathway: deamido-NAD(+) from nicotinate D-ribonucleotide
Step 1 of 1: nicotinate-nucleotide adenylyltransferase (EC 2.7.7.18); nicotinamide-nucleotide adenylyltransferase (EC 2.7.7.1). Genes: CXB51_021708 (A0A8J5YUN0)
  nicotinate beta-D-ribonucleotide + ATP + H(+) = deamido-NAD(+) + diphosphate [RHEA:22860]
  beta-nicotinamide D-ribonucleotide + ATP + H(+) = diphosphate + NAD(+) [RHEA:21360]

Sub-pathway: NAD(+) from deamido-NAD(+) (L-Gln route)
Step 1 of 1: NAD(+) synthase (glutamine-hydrolyzing) (EC 6.3.5.1). Genes: CXB51_019361 (A0A8J5YP35)
  deamido-NAD(+) + L-glutamine + ATP + H2O = L-glutamate + AMP + diphosphate + NAD(+) + H(+) [RHEA:24384]

Pathway: NAD(+) biosynthesis (cofactor biosynthesis) in Gossypium anomalum.
